# Multi-process regulation > Programmed Cell Death (PCD) system > PCD regulatory protein (CAD1)

Organism: Oryza sativa ssp. indica
Source: MapMan bin assignment (PLAZA 5.0)

Genes assigned to this bin (1):
- OsR498G0101993100.01

Identifier: 27.2.11
Parent bin: Multi-process regulation > Programmed Cell Death (PCD) system
